Malonyl-CoA biosynthesis in Picea abies

Class: Lipid metabolism. Proteins placed by automatic annotation (unreviewed entries).

Sub-pathway: malonyl-CoA from acetyl-CoA
Step 1 of 1: acetyl-CoA carboxytransferase (EC 2.1.3.15). Genes: accD (PACH01_0029, R4ZGS3)
  N(6)-carboxybiotinyl-L-lysyl-[protein] + acetyl-CoA = N(6)-biotinyl-L-lysyl-[protein] + malonyl-CoA [RHEA:54728]
